Clusters of the STRING functional association network
Organism: Lupinus angustifolius
Each line gives the genes, then the name.

TanjilG_19241, TanjilG_25702, TanjilG_24041, TanjilG_14677, TanjilG_23092, TanjilG_24454, TanjilG_14532, TanjilG_25058, TanjilG_14678, TanjilG_13935, TanjilG_07768, TanjilG_16487, TanjilG_24477, TanjilG_08248, TanjilG_18614, TanjilG_20771, TanjilG_21556, TanjilG_09771, TanjilG_08484, TanjilG_09658, TanjilG_03873, TanjilG_32581, TanjilG_03959, TanjilG_05851, TanjilG_27986, TanjilG_32830, TanjilG_22434 -> Exocyst
TanjilG_19241, TanjilG_25702, TanjilG_14677, TanjilG_23092, TanjilG_24454, TanjilG_14532, TanjilG_25058, TanjilG_14678, TanjilG_13935, TanjilG_07768, TanjilG_16487, TanjilG_24477, TanjilG_08248, TanjilG_20771, TanjilG_21556, TanjilG_09771, TanjilG_08484, TanjilG_09658, TanjilG_03959, TanjilG_05851, TanjilG_27986, TanjilG_32830 -> Golgi to plasma membrane transport, and Exocyst localization
TanjilG_19241, TanjilG_25702, TanjilG_14677, TanjilG_24454, TanjilG_25058, TanjilG_13935, TanjilG_16487, TanjilG_24477, TanjilG_08248, TanjilG_20771, TanjilG_21556, TanjilG_09658, TanjilG_03959, TanjilG_05851, TanjilG_32830 -> Golgi to plasma membrane transport, and Exocyst localization
TanjilG_19241, TanjilG_25058, TanjilG_13935, TanjilG_03959, TanjilG_05851 -> Mixed, incl. Exocyst localization, and Exocyst complex component Sec10
TanjilG_25702, TanjilG_24454, TanjilG_08248, TanjilG_21556, TanjilG_32830 -> Mixed, incl. Exocyst localization, and Exocyst complex component Sec10
TanjilG_14037, TanjilG_30815, TanjilG_25875, TanjilG_31855, TanjilG_10258, TanjilG_15869, TanjilG_23071, TanjilG_24284, TanjilG_15173, TanjilG_14811, TanjilG_08774, TanjilG_17530, TanjilG_10167, TanjilG_17729, TanjilG_19858, TanjilG_22327, TanjilG_33075, TanjilG_32162, TanjilG_04935, TanjilG_02135, TanjilG_17870, TanjilG_00939, TanjilG_20698, TanjilG_20789, TanjilG_25434, TanjilG_25548, TanjilG_25625, TanjilG_27143, TanjilG_25953, TanjilG_16764, TanjilG_24881, TanjilG_17185, TanjilG_32272, TanjilG_05798, TanjilG_32511, TanjilG_00792, TanjilG_02609, TanjilG_05198, TanjilG_28070, TanjilG_15986, TanjilG_27815, TanjilG_21453, TanjilG_19074, TanjilG_28970, TanjilG_17763 -> Mixed, incl. COPI-independent Golgi-to-ER retrograde traffic, and GDP dissociation inhibitor
TanjilG_14037, TanjilG_30815, TanjilG_25875, TanjilG_31855, TanjilG_10258, TanjilG_15869, TanjilG_24284, TanjilG_15173, TanjilG_14811, TanjilG_08774, TanjilG_17530, TanjilG_17729, TanjilG_19858, TanjilG_22327, TanjilG_33075, TanjilG_32162, TanjilG_04935, TanjilG_17870, TanjilG_00939, TanjilG_20698, TanjilG_20789, TanjilG_25434, TanjilG_25548, TanjilG_25625, TanjilG_27143, TanjilG_25953, TanjilG_16764, TanjilG_24881, TanjilG_32272, TanjilG_32511, TanjilG_00792, TanjilG_02609, TanjilG_05198, TanjilG_28070, TanjilG_15986, TanjilG_27815, TanjilG_21453, TanjilG_19074, TanjilG_28970, TanjilG_17763 -> Mixed, incl. COPI-independent Golgi-to-ER retrograde traffic, and GDP dissociation inhibitor
TanjilG_30815, TanjilG_25875, TanjilG_15869, TanjilG_14811, TanjilG_17729, TanjilG_19858, TanjilG_04935, TanjilG_17870, TanjilG_20698, TanjilG_20789, TanjilG_25434, TanjilG_16764, TanjilG_32511, TanjilG_05198, TanjilG_15986, TanjilG_27815, TanjilG_28970, TanjilG_17763 -> Mixed, incl. Rab geranylgeranyltransferase activity, and Rab GDI protein
TanjilG_30815, TanjilG_15869, TanjilG_14811, TanjilG_17729, TanjilG_04935, TanjilG_17870, TanjilG_20698, TanjilG_25434, TanjilG_32511, TanjilG_05198, TanjilG_27815 -> Mixed, incl. Rab geranylgeranyltransferase activity, and Protein prenyltransferase, alpha subunit
TanjilG_15869, TanjilG_14811, TanjilG_17729, TanjilG_04935, TanjilG_25434, TanjilG_32511 -> Rab geranylgeranyltransferase activity
TanjilG_14037, TanjilG_31855, TanjilG_10258, TanjilG_24284, TanjilG_15173, TanjilG_08774, TanjilG_17530, TanjilG_22327, TanjilG_33075, TanjilG_32162, TanjilG_00939, TanjilG_25625, TanjilG_25953, TanjilG_32272, TanjilG_00792, TanjilG_02609, TanjilG_21453, TanjilG_19074 -> COPI-independent Golgi-to-ER retrograde traffic, and Rab GDI protein
TanjilG_31855, TanjilG_24284, TanjilG_15173, TanjilG_17530, TanjilG_22327, TanjilG_33075, TanjilG_00939, TanjilG_25625, TanjilG_32272, TanjilG_02609, TanjilG_21453, TanjilG_19074 -> COPI-independent Golgi-to-ER retrograde traffic, and Rab GDI protein
TanjilG_22327, TanjilG_33075, TanjilG_25625, TanjilG_32272, TanjilG_02609 -> Mixed, incl. Rab3GAP regulatory subunit, and Rab3GAP catalytic subunit
TanjilG_31855, TanjilG_24284, TanjilG_15173, TanjilG_00939, TanjilG_19074 -> Mixed, incl. Rab3GAP regulatory subunit, and Rab3GAP catalytic subunit
TanjilG_23244, TanjilG_28910, TanjilG_11810, TanjilG_03191, TanjilG_03325 -> Mixed, incl. NOG, C-terminal, and Metallochaperone-like domain
TanjilG_22694, TanjilG_13006, TanjilG_14229, TanjilG_19239, TanjilG_08503, TanjilG_24079, TanjilG_20968, TanjilG_31139, TanjilG_19348, TanjilG_11952, TanjilG_20527, TanjilG_04968, TanjilG_16325, TanjilG_11963, TanjilG_19611, TanjilG_27366, TanjilG_21035, TanjilG_23990, TanjilG_31635, TanjilG_21034, TanjilG_17831, TanjilG_01492, TanjilG_09235, TanjilG_12673, TanjilG_32619, TanjilG_02575, TanjilG_23593, TanjilG_03202, TanjilG_05902, TanjilG_15410, TanjilG_31733, TanjilG_21371, TanjilG_21270, TanjilG_04325, TanjilG_22418, TanjilG_32831 -> Mixed, incl. HOPS complex, and Endocytic vesicle
TanjilG_13006, TanjilG_14229, TanjilG_19239, TanjilG_08503, TanjilG_24079, TanjilG_19348, TanjilG_20527, TanjilG_04968, TanjilG_16325, TanjilG_27366, TanjilG_21035, TanjilG_23990, TanjilG_21034, TanjilG_01492, TanjilG_09235, TanjilG_12673, TanjilG_32619, TanjilG_02575, TanjilG_23593, TanjilG_03202, TanjilG_15410, TanjilG_31733, TanjilG_04325, TanjilG_32831 -> Mixed, incl. HOPS complex, and VPS9 domain
TanjilG_13006, TanjilG_14229, TanjilG_08503, TanjilG_24079, TanjilG_19348, TanjilG_20527, TanjilG_04968, TanjilG_16325, TanjilG_27366, TanjilG_21035, TanjilG_23990, TanjilG_21034, TanjilG_32619, TanjilG_02575, TanjilG_23593, TanjilG_03202, TanjilG_31733, TanjilG_04325, TanjilG_32831 -> Mixed, incl. HOPS complex, and Mon1-Ccz1 complex
TanjilG_14229, TanjilG_08503, TanjilG_19348, TanjilG_20527, TanjilG_04968, TanjilG_27366, TanjilG_21035, TanjilG_23990, TanjilG_21034, TanjilG_23593, TanjilG_03202, TanjilG_04325, TanjilG_32831 -> HOPS complex, and Mon1-Ccz1 complex
TanjilG_20527, TanjilG_04968, TanjilG_27366, TanjilG_04325, TanjilG_32831 -> HOPS complex
TanjilG_19239, TanjilG_01492, TanjilG_09235, TanjilG_12673, TanjilG_15410 -> VPS9 domain, and Early endosome to late endosome transport
TanjilG_22694, TanjilG_20968, TanjilG_11952, TanjilG_11963, TanjilG_19611, TanjilG_31635, TanjilG_17831, TanjilG_05902, TanjilG_21371, TanjilG_21270, TanjilG_22418 -> Mixed, incl. Wax synthase, and Myb/SANT-like DNA-binding domain
TanjilG_22694, TanjilG_11963, TanjilG_19611, TanjilG_17831, TanjilG_21270 -> Mixed, incl. Contractile ring, and Wax synthase
TanjilG_19543, TanjilG_14284, TanjilG_28484, TanjilG_25060, TanjilG_22347, TanjilG_19589, TanjilG_19342, TanjilG_30963, TanjilG_32000, TanjilG_22901, TanjilG_16126, TanjilG_10300, TanjilG_25715, TanjilG_21845, TanjilG_21967, TanjilG_02508, TanjilG_08417, TanjilG_17744, TanjilG_00992, TanjilG_22104, TanjilG_22103, TanjilG_27087, TanjilG_12583, TanjilG_12524, TanjilG_07328, TanjilG_17291, TanjilG_26115, TanjilG_26341, TanjilG_05058, TanjilG_29677, TanjilG_32498, TanjilG_14987, TanjilG_14988, TanjilG_20130, TanjilG_20128, TanjilG_03384, TanjilG_01226, TanjilG_06508, TanjilG_28054, TanjilG_27835, TanjilG_28376, TanjilG_04681, TanjilG_31808, TanjilG_32899, TanjilG_32824, TanjilG_31316, TanjilG_17807, TanjilG_09428, TanjilG_20350 -> Tubulin, and Microtubule plus-end binding
TanjilG_19543, TanjilG_14284, TanjilG_28484, TanjilG_25060, TanjilG_19589, TanjilG_32000, TanjilG_22901, TanjilG_16126, TanjilG_10300, TanjilG_25715, TanjilG_21845, TanjilG_21967, TanjilG_08417, TanjilG_12583, TanjilG_17291, TanjilG_26341, TanjilG_03384, TanjilG_28054, TanjilG_04681, TanjilG_31808, TanjilG_32899, TanjilG_32824, TanjilG_31316, TanjilG_17807, TanjilG_20350 -> Tubulin, C-terminal, and Microtubule plus-end binding
TanjilG_19543, TanjilG_14284, TanjilG_28484, TanjilG_25060, TanjilG_19589, TanjilG_32000, TanjilG_16126, TanjilG_10300, TanjilG_25715, TanjilG_21967, TanjilG_08417, TanjilG_17291, TanjilG_03384, TanjilG_04681, TanjilG_31808, TanjilG_32899, TanjilG_31316, TanjilG_17807, TanjilG_20350 -> Tubulin, C-terminal, and RAB GEFs exchange GTP for GDP on RABs
TanjilG_19543, TanjilG_14284, TanjilG_28484, TanjilG_19589, TanjilG_32000, TanjilG_10300, TanjilG_25715, TanjilG_21967, TanjilG_17291, TanjilG_03384, TanjilG_04681, TanjilG_31808, TanjilG_32899 -> Tubulin, C-terminal, and Rab subfamily of small GTPases
TanjilG_19543, TanjilG_14284, TanjilG_19589, TanjilG_32000, TanjilG_21967, TanjilG_17291, TanjilG_32899 -> Tubulin, C-terminal, and Rab subfamily of small GTPases
TanjilG_12038, TanjilG_24358, TanjilG_08516, TanjilG_06575, TanjilG_28741, TanjilG_26364, TanjilG_10495, TanjilG_23635, TanjilG_23590, TanjilG_07955, TanjilG_08790 -> Preribosome, large subunit precursor, and Nucleolar complex-associated protein
TanjilG_12038, TanjilG_24358, TanjilG_06575, TanjilG_26364, TanjilG_07955, TanjilG_08790 -> Mixed, incl. UPF0113, PUA domain, and Ribosome assembly factor Mrt4
TanjilG_22901, TanjilG_21845, TanjilG_12583, TanjilG_26341, TanjilG_28054, TanjilG_32824 -> Microtubule plus end polymerase, and Tubulin, C-terminal
TanjilG_22347, TanjilG_19342, TanjilG_30963, TanjilG_02508, TanjilG_17744, TanjilG_00992, TanjilG_22104, TanjilG_22103, TanjilG_27087, TanjilG_12524, TanjilG_07328, TanjilG_26115, TanjilG_05058, TanjilG_29677, TanjilG_32498, TanjilG_14987, TanjilG_14988, TanjilG_20130, TanjilG_20128, TanjilG_01226, TanjilG_06508, TanjilG_27835, TanjilG_28376, TanjilG_09428 -> Beta tubulin, and Aggrephagy
TanjilG_17744, TanjilG_00992, TanjilG_22104, TanjilG_22103, TanjilG_27087, TanjilG_26115, TanjilG_29677, TanjilG_32498, TanjilG_14987, TanjilG_14988, TanjilG_20130, TanjilG_01226, TanjilG_06508, TanjilG_09428 -> Mixed, incl. Beta tubulin, and Microtubule plus end polymerase
TanjilG_22104, TanjilG_29677, TanjilG_14987, TanjilG_14988, TanjilG_20130, TanjilG_01226 -> Tubulin/FtsZ family, GTPase domain, and Tubulin binding cofactor A
TanjilG_22347, TanjilG_19342, TanjilG_30963, TanjilG_02508, TanjilG_05058 -> Mixed, incl. Centriole, and Chitinase II
TanjilG_11035, TanjilG_12196, TanjilG_09907, TanjilG_06201, TanjilG_31198, TanjilG_12201, TanjilG_32654, TanjilG_01085, TanjilG_31199, TanjilG_24954, TanjilG_12194, TanjilG_22747, TanjilG_13243, TanjilG_13299, TanjilG_18511 -> Mixed, incl. EB1, C-terminal, and Plus-end-directed microtubule motor activity
TanjilG_11035, TanjilG_09907, TanjilG_31198, TanjilG_32654, TanjilG_31199, TanjilG_12194, TanjilG_13243, TanjilG_13299, TanjilG_18511 -> EB1, C-terminal, and Plus-end-directed microtubule motor activity
TanjilG_12196, TanjilG_06201, TanjilG_12201, TanjilG_01085, TanjilG_24954, TanjilG_22747 -> Mixed, incl. EB1, C-terminal, and Spindle pole body-associated protein Vik1/Cik1, microtubule binding domain
TanjilG_15806, TanjilG_03523, TanjilG_16574, TanjilG_16530, TanjilG_13806, TanjilG_06182, TanjilG_07915, TanjilG_31878, TanjilG_13617, TanjilG_00727, TanjilG_18076, TanjilG_03767, TanjilG_13805, TanjilG_07196, TanjilG_08354, TanjilG_14448, TanjilG_21744, TanjilG_11216, TanjilG_18287, TanjilG_13752, TanjilG_18285, TanjilG_24845, TanjilG_26703, TanjilG_06934, TanjilG_02506, TanjilG_05493, TanjilG_05704, TanjilG_11085, TanjilG_31090, TanjilG_14553, TanjilG_04872, TanjilG_04873, TanjilG_25450, TanjilG_25568, TanjilG_21546, TanjilG_21623, TanjilG_21622, TanjilG_23868, TanjilG_01438, TanjilG_26295, TanjilG_26351, TanjilG_26262, TanjilG_26396, TanjilG_09701, TanjilG_29448, TanjilG_30090, TanjilG_05944, TanjilG_32816, TanjilG_15956, TanjilG_26831, TanjilG_08130, TanjilG_30560, TanjilG_04463, TanjilG_04398, TanjilG_29055, TanjilG_31433, TanjilG_13323, TanjilG_18507, TanjilG_18505 -> Dynein complex, and EF-Hand 1, calcium-binding site
TanjilG_15806, TanjilG_03523, TanjilG_16574, TanjilG_16530, TanjilG_13806, TanjilG_06182, TanjilG_07915, TanjilG_31878, TanjilG_13617, TanjilG_00727, TanjilG_18076, TanjilG_03767, TanjilG_13805, TanjilG_07196, TanjilG_08354, TanjilG_14448, TanjilG_21744, TanjilG_11216, TanjilG_13752, TanjilG_18285, TanjilG_24845, TanjilG_26703, TanjilG_06934, TanjilG_02506, TanjilG_05493, TanjilG_05704, TanjilG_11085, TanjilG_31090, TanjilG_14553, TanjilG_04872, TanjilG_04873, TanjilG_25450, TanjilG_25568, TanjilG_21546, TanjilG_21623, TanjilG_21622, TanjilG_23868, TanjilG_01438, TanjilG_26351, TanjilG_26262, TanjilG_26396, TanjilG_09701, TanjilG_29448, TanjilG_30090, TanjilG_05944, TanjilG_32816, TanjilG_15956, TanjilG_26831, TanjilG_08130, TanjilG_30560, TanjilG_04463, TanjilG_04398, TanjilG_29055, TanjilG_13323 -> Mixed, incl. Dynein complex, and PMR5 N terminal Domain
